MapMan bin: External stimuli response > carbon dioxide > sensing and signalling > signal transducer kinase (HT1)
Species: Panicum hallii
Database: MapMan bin assignment (PLAZA 5.0)
Identifier: 26.2.1.2
Parent bin: External stimuli response > carbon dioxide > sensing and signalling

Genes assigned to this bin (1):
- Pahal.4G074000
